Gut microbiome atlas model msp_0487: Histidine metabolism
Organism: unclassified Clostridiales 5 (metagenomic species pangenome msp_0487)
9 reactions.
The model file names no subsystems; reactions are grouped by the subsystem or pathway that their identifiers have in BiGG, VMH, KEGG or MetaCyc, so a group may be only a fragment of its pathway.

- ATP + PRPP → PPi + Phosphoribosyl-ATP in the cytosol. 1-(5-Phospho-D-ribosyl)-ATP:pyrophosphate phosphoribosyl-transferase (EC 2.4.2.17), no gene assigned.
- H2O + Phosphoribosyl-ATP → PPi + Phosphoribosyl-AMP in the cytosol. Phosphoribosyl-ATP pyrophosphohydrolase (EC 3.6.1.31), no gene assigned.
- H2O + Phosphoribosyl-AMP ⇌ phosphoribosylformiminoaicar-phosphate in the cytosol. 1-(5-phospho-D-ribosyl)-AMP 1,6-hydrolase (EC 3.5.4.19), no gene assigned.
- phosphoribosylformiminoaicar-phosphate ⇌ phosphoribulosylformimino-AICAR-phosphate in the cytosol. N-(5'-Phospho-D-ribosylformimino)-5-amino-1- (EC 5.3.1.16), no gene assigned.
- L-Glutamine + phosphoribulosylformimino-AICAR-phosphate → L-Glutamate + H+ + D-erythro-imidazol-glycerol-phosphate + AICAR in the cytosol. Imidazole-glycerol-3-phosphate synthase (EC 2.4.2.-, 4.1.3.-, 4.3.2.10), no gene assigned.
- 2-Oxoglutarate + L-histidinol-phosphate ⇌ L-Glutamate + imidazole acetol-phosphate in the cytosol. 5-Amino-2-oxopentanoate:2-oxoglutarate aminotransferase (EC 2.6.1.9), no gene assigned.
- D-erythro-imidazol-glycerol-phosphate → H2O + imidazole acetol-phosphate in the cytosol. D-erythro-1-(Imidazol-4-yl)glycerol 3-phosphate hydro-lyase (EC 4.2.1.19), no gene assigned.
- H2O + L-histidinol-phosphate → Phosphate + H+ + L-Histidinol in the cytosol. L-Histidinol-phosphate phosphohydrolase (EC 3.1.3.15), no gene assigned.
- H2O + NAD + Imidazole acetaldehyde → NADH + 2 H+ + 4-Imidazoleacetate in the cytosol. Imidazole acetaldehyde:NAD+ oxidoreductase (EC 1.2.1.3), no gene assigned.